Organism: Pseudomyxococcus hansupus. Proteins placed by automatic annotation (unreviewed entries).

Sub-pathway: (R)-lactate from methylglyoxal
Step 1 of 2: lactoylglutathione lyase (EC 4.4.1.5). Genes: A176_006514 (A0A0H4XMP3)
  (R)-S-lactoylglutathione = methylglyoxal + glutathione [RHEA:19069]

Pathway: methylglyoxal degradation (secondary metabolite metabolism) in Pseudomyxococcus hansupus.
